MapMan bin: Nucleotide metabolism > deoxynucleotides > biosynthesis > thymidylate synthase
Species: Beta vulgaris
Database: MapMan bin assignment (PLAZA 5.0)
Identifier: 6.3.1.2
Parent bin: Nucleotide metabolism > deoxynucleotides > biosynthesis

Genes assigned to this bin (4):
EL10Ac1g00632, EL10Ac1g00634, EL10Ac1g00637, EL10Ac9g21698
